L-cysteine biosynthesis in Frateuria aurantia DSM 6220

Class: Amino-acid biosynthesis. Proteins placed by automatic annotation (unreviewed entries).

Sub-pathway: L-cysteine from L-serine
Step 2 of 2: cysteine synthase (EC 2.5.1.47). Genes: Fraau_2978 (H8L2V2)
  O-acetyl-L-serine + hydrogen sulfide = L-cysteine + acetate [RHEA:14829]
